N(7)-methylguanine-tRNA biosynthesis in Oceanomicrobium pacificus

Class: tRNA modification. Proteins placed by automatic annotation (unreviewed entries).

Member: tRNA (guanine(46)-N(7))-methyltransferase (EC 2.1.1.33). Genes: trmB (GSH16_03185, A0A6B0TRS4)
  guanosine(46) in tRNA + S-adenosyl-L-methionine = N(7)-methylguanosine(46) in tRNA + S-adenosyl-L-homocysteine [RHEA:42708]
